Metabolic network rhea_STRR6 of Streptococcus pneumoniae (strain ATCC BAA-255 / R6): one group of reactions.

- 3-phosphoshikimate 1-carboxyvinyltransferase: 3-phosphoshikimate + phosphoenolpyruvate <=> 5-O-(1-carboxyvinyl)-3-phosphoshikimate + phosphate [generic compartment 1]. Genes: aroA
- thiamine phosphate synthase: 4-amino-2-methyl-5-(diphosphooxymethyl)pyrimidine + 2 H(+) + 2-(2-carboxy-4-methylthiazol-5-yl)ethyl phosphate <=> diphosphate + CO2 + thiamine phosphate [generic compartment 1]. Genes: spr0630 or spr0637
- dihydropteroate synthase: diphosphate + 7,8-dihydropteroate <=> 4-aminobenzoate + (7,8-dihydropterin-6-yl)methyl diphosphate [generic compartment 1]. Genes: spr0266
- 6,7-dimethyl-8-ribityllumazine synthase: 6,7-dimethyl-8-(1-D-ribityl)lumazine + H(+) + phosphate + 2 H2O <=> 5-amino-6-(D-ribitylamino)uracil + (2S)-2-hydroxy-3-oxobutyl phosphate [generic compartment 1]. Genes: ribE
- tRNA dimethylallyltransferase: adenosine(37) in tRNA + dimethylallyl diphosphate <=> N(6)-dimethylallyladenosine(37) in tRNA + diphosphate [generic compartment 1]. Genes: miaA
- phosphatidylglycerol--prolipoprotein diacylglyceryl transferase: L-cysteinyl-[prolipoprotein] + a 1,2-diacyl-sn-glycero-3-phospho-(1'-sn-glycerol) <=> an S-1,2-diacyl-sn-glyceryl-L-cysteinyl-[prolipoprotein] + sn-glycerol 1-phosphate [generic compartment 1]. Genes: lgt
- thiamine phosphate synthase: 4-amino-2-methyl-5-(diphosphooxymethyl)pyrimidine + H(+) + 4-methyl-5-(2-phosphooxyethyl)-thiazole <=> diphosphate + thiamine phosphate [generic compartment 1]. Genes: spr0630 or spr0637
- spermidine synthase: S-methyl-5'-thioadenosine + spermidine + H(+) <=> S-adenosyl 3-(methylsulfanyl)propylamine + putrescine [generic compartment 1]. Genes: speE
- thiamine phosphate synthase: 4-amino-2-methyl-5-(diphosphooxymethyl)pyrimidine + 2-[(2R,5Z)-2-carboxy-4-methylthiazol-5(2H)-ylidene]ethyl phosphate + 2 H(+) <=> diphosphate + CO2 + thiamine phosphate [generic compartment 1]. Genes: spr0630 or spr0637
- UDP-N-acetylglucosamine 1-carboxyvinyltransferase: UDP-N-acetyl-alpha-D-glucosamine + phosphoenolpyruvate <=> UDP-N-acetyl-3-O-(1-carboxyvinyl)-alpha-D-glucosamine + phosphate [generic compartment 1]. Genes: murA or murA2
- methionine adenosyltransferase: diphosphate + S-adenosyl-L-methionine + phosphate <=> ATP + L-methionine + H2O [generic compartment 1]. Genes: metK

Group: Transferases: transferring alkyl or aryl groups, other than methyl groups (EC 2.5)
